Galactose metabolism - Eutrema salsugineum (saltwater cress)
KEGG pathway eus00052
Organism: Eutrema salsugineum (saltwater cress) (Eukaryotes > Plants > Eudicots > Mustard family)
The steps and any description are KEGG's general ones. This genome's genes are matched to them by orthology.
Class: Metabolism > Carbohydrate metabolism

[Galactose degradation, Leloir pathway, galactose => alpha-D-glucose-1P (module M00632, partly present)]
1) D-Galactose <=> alpha-D-Galactose (R10619, EC 5.1.3.3). Catalysed by aldose 1-epimerase: EUTSA_v10010502mg, EUTSA_v10013324mg, EUTSA_v10021070mg.
2) alpha-D-Galactose => alpha-D-Galactose 1-phosphate. Reaction R01092. No gene is listed for this step.
3) alpha-D-Galactose 1-phosphate + UDP-glucose <=> UDP-alpha-D-galactose + D-Glucose 1-phosphate. UDP-glucose + alpha-D-Galactose 1-phosphate <=> D-Glucose 1-phosphate + UDP-alpha-D-galactose (R00955, EC 2.7.7.12). Catalysed by UDPglucose--hexose-1-phosphate uridylyltransferase: EUTSA_v10013996mg.
4) UDP-alpha-D-galactose <=> UDP-glucose. UDP-glucose <=> UDP-alpha-D-galactose (R00291, EC 5.1.3.2). Catalysed by UDP-glucose 4-epimerase: EUTSA_v10008065mg, EUTSA_v10023559mg, EUTSA_v10023564mg, EUTSA_v10025610mg, EUTSA_v10028777mg.

[Further reactions]
  D-Tagatose 6-phosphate <=> D-Tagatose 1,6-bisphosphate. D-Tagatose 6-phosphate + ATP <=> D-Tagatose 1,6-bisphosphate + ADP (R03236, EC 2.7.1.11). Catalysed by 6-phosphofructokinase 1: EUTSA_v10000117mg, EUTSA_v10000886mg, EUTSA_v10003971mg, EUTSA_v10013372mg, EUTSA_v10024824mg, EUTSA_v10024871mg, EUTSA_v10025029mg, EUTSA_v10025143mg.
  D-Tagatose 6-phosphate <=> D-Tagatose 1,6-bisphosphate. CTP + D-Tagatose 6-phosphate <=> CDP + D-Tagatose 1,6-bisphosphate (R03237, EC 2.7.1.11). Catalysed by 6-phosphofructokinase 1: EUTSA_v10000117mg, EUTSA_v10000886mg, EUTSA_v10003971mg, EUTSA_v10013372mg, EUTSA_v10024824mg, EUTSA_v10024871mg, EUTSA_v10025029mg, EUTSA_v10025143mg.
  D-Tagatose 6-phosphate <=> D-Tagatose 1,6-bisphosphate. UTP + D-Tagatose 6-phosphate <=> UDP + D-Tagatose 1,6-bisphosphate (R03238, EC 2.7.1.11). Catalysed by 6-phosphofructokinase 1: EUTSA_v10000117mg, EUTSA_v10000886mg, EUTSA_v10003971mg, EUTSA_v10013372mg, EUTSA_v10024824mg, EUTSA_v10024871mg, EUTSA_v10025029mg, EUTSA_v10025143mg.
  D-Tagatose 6-phosphate <=> D-Tagatose 1,6-bisphosphate. ITP + D-Tagatose 6-phosphate <=> IDP + D-Tagatose 1,6-bisphosphate (R03239, EC 2.7.1.11). Catalysed by 6-phosphofructokinase 1: EUTSA_v10000117mg, EUTSA_v10000886mg, EUTSA_v10003971mg, EUTSA_v10013372mg, EUTSA_v10024824mg, EUTSA_v10024871mg, EUTSA_v10025029mg, EUTSA_v10025143mg.
  alpha-D-Galactose 1-phosphate <=> UDP-alpha-D-galactose. UTP + alpha-D-Galactose 1-phosphate <=> Diphosphate + UDP-alpha-D-galactose (R00502, EC 2.7.7.64). Catalysed by UDP-sugar pyrophosphorylase: EUTSA_v10000457mg.
  Lactose => alpha-D-Glucose + D-Galactose. Lactose + H2O <=> alpha-D-Glucose + D-Galactose (R01678, EC 3.2.1.23). Catalysed by beta-galactosidase: EUTSA_v10010080mg; beta-galactosidase: EUTSA_v10018211mg.
  alpha-D-Glucose <=> alpha-D-Glucose 6-phosphate. ATP + alpha-D-Glucose <=> ADP + alpha-D-Glucose 6-phosphate (R01786, EC 2.7.1.1). Catalysed by hexokinase: EUTSA_v10001968mg, EUTSA_v10011415mg, EUTSA_v10011426mg, EUTSA_v10020562mg, EUTSA_v10027262mg.
  Galactan => D-Galactose. Galactan + H2O <=> D-Galactose + Galactan (R01105, EC 3.2.1.23). Catalysed by beta-galactosidase: EUTSA_v10010080mg.
  UDP-alpha-D-galactose => alpha-D-Galactosyl-(1->3)-1D-myo-inositol. UDP-alpha-D-galactose + myo-Inositol <=> UDP + alpha-D-Galactosyl-(1->3)-1D-myo-inositol (R01192, EC 2.4.1.123). Catalysed by inositol 3-alpha-galactosyltransferase: EUTSA_v10001530mg, EUTSA_v10004562mg, EUTSA_v10008154mg, EUTSA_v10009767mg, EUTSA_v10023585mg, EUTSA_v10023858mg, EUTSA_v10024122mg, EUTSA_v10027432mg.
  alpha-D-Galactosyl-(1->3)-1D-myo-inositol <=> D-Galactose + myo-Inositol. alpha-D-Galactosyl-(1->3)-1D-myo-inositol + H2O <=> myo-Inositol + D-Galactose (R01194, EC 3.2.1.22). Catalysed by alpha-galactosidase: EUTSA_v10005987mg, EUTSA_v10013749mg, EUTSA_v10013789mg.
  Sucrose + alpha-D-Galactosyl-(1->3)-1D-myo-inositol => Raffinose. alpha-D-Galactosyl-(1->3)-1D-myo-inositol + Sucrose <=> myo-Inositol + Raffinose (R02411, EC 2.4.1.82). Catalysed by raffinose synthase: EUTSA_v10005800mg, EUTSA_v10012821mg, EUTSA_v10027649mg.
  Raffinose => Sucrose. Raffinose + H2O <=> D-Galactose + Sucrose (R01103, EC 3.2.1.22). Catalysed by alpha-galactosidase: EUTSA_v10005987mg, EUTSA_v10013749mg, EUTSA_v10013789mg.
  Sucrose => D-Glucose + D-Fructose. Sucrose + H2O <=> D-Fructose + D-Glucose (R00801, EC 3.2.1.20, 3.2.1.26). Catalysed by alpha-glucosidase: EUTSA_v10012616mg; beta-fructofuranosidase: EUTSA_v10007016mg, EUTSA_v10010231mg, EUTSA_v10011339mg, EUTSA_v10013192mg, EUTSA_v10016415mg, EUTSA_v10020376mg, EUTSA_v10020395mg, EUTSA_v10023331mg; beta-fructofuranosidase: EUTSA_v10001814mg, EUTSA_v10007305mg, EUTSA_v10012973mg, EUTSA_v10019647mg, EUTSA_v10020219mg, EUTSA_v10020291mg, EUTSA_v10023341mg, EUTSA_v10024783mg, EUTSA_v10028553mg.
  Raffinose => Melibiose. Raffinose + H2O <=> Melibiose + D-Fructose (R02410, EC 3.2.1.26). Catalysed by beta-fructofuranosidase: EUTSA_v10007016mg, EUTSA_v10010231mg, EUTSA_v10011339mg, EUTSA_v10013192mg, EUTSA_v10016415mg, EUTSA_v10020376mg, EUTSA_v10020395mg, EUTSA_v10023331mg; beta-fructofuranosidase: EUTSA_v10001814mg, EUTSA_v10007305mg, EUTSA_v10012973mg, EUTSA_v10019647mg, EUTSA_v10020219mg, EUTSA_v10020291mg, EUTSA_v10023341mg, EUTSA_v10024783mg, EUTSA_v10028553mg.
  Melibiose => D-Galactose + D-Glucose. Melibiose + H2O <=> D-Galactose + D-Glucose (R01101, EC 3.2.1.22). Catalysed by alpha-galactosidase: EUTSA_v10005987mg, EUTSA_v10013749mg, EUTSA_v10013789mg.
  Raffinose => Stachyose. alpha-D-Galactosyl-(1->3)-1D-myo-inositol + Raffinose <=> myo-Inositol + Stachyose (R03418, EC 2.4.1.67). Catalysed by stachyose synthetase: EUTSA_v10028420mg.
  Stachyose => D-Galactose + Raffinose. Stachyose + H2O <=> Raffinose + D-Galactose (R03634, EC 3.2.1.22). Catalysed by alpha-galactosidase: EUTSA_v10005987mg, EUTSA_v10013749mg, EUTSA_v10013789mg.
  Stachyose => D-Gal alpha 1->6D-Gal alpha 1->6D-Glucose. Stachyose + H2O <=> D-Gal alpha 1->6D-Gal alpha 1->6D-Glucose + D-Fructose (R03635, EC 3.2.1.26). Catalysed by beta-fructofuranosidase: EUTSA_v10007016mg, EUTSA_v10010231mg, EUTSA_v10011339mg, EUTSA_v10013192mg, EUTSA_v10016415mg, EUTSA_v10020376mg, EUTSA_v10020395mg, EUTSA_v10023331mg; beta-fructofuranosidase: EUTSA_v10001814mg, EUTSA_v10007305mg, EUTSA_v10012973mg, EUTSA_v10019647mg, EUTSA_v10020219mg, EUTSA_v10020291mg, EUTSA_v10023341mg, EUTSA_v10024783mg, EUTSA_v10028553mg.
  D-Gal alpha 1->6D-Gal alpha 1->6D-Glucose => Melibiose + D-Galactose. D-Gal alpha 1->6D-Gal alpha 1->6D-Glucose + H2O <=> D-Galactose + Melibiose (R05549, EC 3.2.1.22). Catalysed by alpha-galactosidase: EUTSA_v10005987mg, EUTSA_v10013749mg, EUTSA_v10013789mg.
  D-Glucose 1-phosphate <=> UDP-glucose. UTP + D-Glucose 1-phosphate <=> Diphosphate + UDP-glucose (R00289, EC 2.7.7.64, 2.7.7.9). Catalysed by UTP--glucose-1-phosphate uridylyltransferase: EUTSA_v10013449mg, EUTSA_v10020665mg; UDP-sugar pyrophosphorylase: EUTSA_v10000457mg.
  D-Glucose 1-phosphate <=> alpha-D-Glucose 6-phosphate (R00959, EC 5.4.2.2). Catalysed by phosphoglucomutase: EUTSA_v10007178mg, EUTSA_v10012968mg, EUTSA_v10018328mg.
  3-beta-D-Galactosyl-sn-glycerol <=> Glycerol + D-Galactose. 3-beta-D-Galactosyl-sn-glycerol + H2O <=> D-Galactose + Glycerol (R01104, EC 3.2.1.22). Catalysed by alpha-galactosidase: EUTSA_v10005987mg, EUTSA_v10013749mg, EUTSA_v10013789mg.
  Epimelibiose <=> D-Mannose + D-Galactose. Epimelibiose + H2O <=> D-Mannose + D-Galactose (R01329, EC 3.2.1.22). Catalysed by alpha-galactosidase: EUTSA_v10005987mg, EUTSA_v10013749mg, EUTSA_v10013789mg.
  Melibiitol <=> D-Sorbitol + D-Galactose. Melibiitol + H2O <=> D-Sorbitol + D-Galactose (R02926, EC 3.2.1.22). Catalysed by alpha-galactosidase: EUTSA_v10005987mg, EUTSA_v10013749mg, EUTSA_v10013789mg.
